A KEGG organism pathway
Organism: Treponema putidum (Prokaryotes > Bacteria > Spirochaetota > Treponema)
The steps and any description are KEGG's general ones. This genome's genes are matched to them by orthology.

[Reaction sequence 1 (genes listed for only part of it)]
(1) L-Methionine => S-Adenosyl-L-methionine. Orthophosphate + Diphosphate + S-Adenosyl-L-methionine <=> ATP + L-Methionine + H2O (R00177, EC 2.5.1.6). Catalysed by S-adenosylmethionine synthetase: JO40_00260.
(2) S-Adenosyl-L-methionine <=> S-Adenosyl-L-homocysteine (R10404, EC 2.1.1.-). Catalysed by putative AdoMet-dependent methyltransferase: JO40_02145.
(3) S-Adenosyl-L-homocysteine => S-Ribosyl-L-homocysteine. S-Adenosyl-L-homocysteine + H2O <=> S-Ribosyl-L-homocysteine + Adenine (R00194, EC 3.2.2.9). Catalysed by adenosylhomocysteine nucleosidase: JO40_05295.
(4) S-Ribosyl-L-homocysteine => L-Homocysteine. Reaction R01291. No gene is listed for this step.
(5) L-Homocysteine => L-Cystathionine. Reaction R10305. No gene is listed for this step.
(6) L-Cystathionine <=> L-Cysteine. Reaction R01001. No gene is listed for this step.

[Further reactions]
* 5'-Methylthioadenosine => 5-Methylthio-D-ribose. 5'-Methylthioadenosine + H2O <=> Adenine + 5-Methylthio-D-ribose (R01401, EC 3.2.2.9). Catalysed by adenosylhomocysteine nucleosidase: JO40_05295.
* 5-Methylthio-D-ribose => S-Methyl-5-thio-D-ribose 1-phosphate. ATP + 5-Methylthio-D-ribose <=> ADP + S-Methyl-5-thio-D-ribose 1-phosphate (R04143, EC 2.7.1.100). Catalysed by 5-methylthioribose kinase: JO40_07365.
* S-Methyl-5-thio-D-ribose 1-phosphate <=> S-Methyl-5-thio-D-ribulose 1-phosphate (R04420, EC 5.3.1.23). Catalysed by methylthioribose-1-phosphate isomerase: JO40_10855.
* L-Cystathionine => L-Homocysteine. L-Cystathionine + H2O <=> L-Homocysteine + Ammonia + Pyruvate (R01286, EC 4.4.1.13). Catalysed by cysteine-S-conjugate beta-lyase: JO40_10845, JO40_08935.
* L-Methionine => Methanethiol. L-Methionine + H2O <=> Methanethiol + Ammonia + 2-Oxobutanoate (R00654, EC 4.4.1.11). Catalysed by methionine-gamma-lyase: JO40_00425.
* L-Cysteine <=> Pyruvate. L-Cysteine + H2O <=> Hydrogen sulfide + Pyruvate + Ammonia (R00782, EC 4.4.1.13). Catalysed by cysteine-S-conjugate beta-lyase: JO40_10845, JO40_08935.
* Mercaptopyruvate => 3-Mercaptolactate. 3-Mercaptolactate + NAD+ <=> Mercaptopyruvate + NADH + H+ (R03104, EC 1.1.1.27). Catalysed by L-lactate dehydrogenase: JO40_07225.
* L-Cystine => Thiocysteine. L-Cystine + H2O <=> Pyruvate + Ammonia + Thiocysteine (R02408, EC 4.4.1.13). Catalysed by cysteine-S-conjugate beta-lyase: JO40_10845, JO40_08935.
* L-Serine => Dehydroalanine. L-Serine <=> Dehydroalanine + H2O (R00590, EC 4.3.1.17). Catalysed by L-serine dehydratase: JO40_11760, JO40_11765.

This pathway is Cysteine and methionine metabolism - Treponema putidum.
KEGG pathway tpk00270
Class: Metabolism > Amino acid metabolism
